EMBL GEMs Paracoccus isoporae DSM 22220: Lysine metabolism
Organism: Paracoccus isoporae DSM 22220
16 reactions and 6 genes.
The model file names no subsystems; reactions are grouped by the subsystem or pathway that their identifiers have in BiGG, VMH, KEGG or MetaCyc, so a group may be only a fragment of its pathway.

1. Lysine oxygenase, EC 1.13.12.2
   L-Lysine + O2 -> CO2 + H+ + H2O + 5-Aminopentanamide  (cytosol)

2. APENTAMAH, EC 3.5.1.30
   H2O + 5-Aminopentanamide -> 5-Aminopentanoate + Ammonia  (cytosol)

3. 5-aminopentanoate:2-oxoglutarate aminotransferase, EC 2.6.1.48
   2-Oxoglutarate + 5-Aminopentanoate <-> L-Glutamate + 5-Oxopentanoate  (cytosol)

4. 2 aminoadipate transaminase, EC 2.6.1.39
   L-Glutamate + 2 Oxoadipate <-> 2-Oxoglutarate + L 2 Aminoadipate  (cytosol)

5. D Lysine2 oxoglutarate aminotransferase
   2-Oxoglutarate + D-Lysine <-> D-Glutamate + 6-Amino-2-oxohexanoate  (cytosol)

6. PPD2CSPp spontaneous cyclization reaction
   6-Amino-2-oxohexanoate <-> H2O + Delta1-Piperideine-2-carboxylate  (cytosol)

7. L PipecolateNADP 2 oxidoreductase, EC 1.5.1.21
   H+ + NADPH + Delta1-Piperideine-2-carboxylate -> NADP+ + L-Pipecolate  (cytosol)
   Genes: WP_090524107.1

8. L Pipecolateoxygen 1 6 oxidoreductase, EC 1.5.3.7
   O2 + L-Pipecolate -> H+ + Hydrogen peroxide + 2,3,4,5-Tetrahydropyridine-2-carboxylate  (cytosol)

9. AAPSAS, EC 1.2.1.31, 1.4.1.18
   H+ + H2O + 2,3,4,5-Tetrahydropyridine-2-carboxylate <-> L 2 Aminoadipate 6 semialdehyde  (cytosol)

10. L-aminoadipate-semialdehyde dehydrogenase (NADH), EC 1.2.1.31
   H2O + NAD+ + L 2 Aminoadipate 6 semialdehyde -> 2 H+ + NADH + L 2 Aminoadipate  (cytosol)

11. Glutarate-semialdehyde:NAD+ oxidoreductase, EC 1.2.1.20
   H2O + NAD+ + 5-Oxopentanoate -> 2 H+ + NADH + Glutarate  (cytosol)
   Genes: WP_090520643.1 or WP_090524385.1

12. Glutaryl-CoA synthetase, EC 6.2.1.6
   ATP + CoA + Glutarate -> ADP + Phosphate + Glutaryl-CoA  (cytosol)
   Genes: WP_090522682.1

13. Glutaryl-CoA dehydrogenase (citosol), EC 1.3.99.7
   FAD + H+ + Glutaryl-CoA -> Crotonoyl-CoA + CO2 + FADH2  (cytosol)

14. Lysine racemase, EC 5.1.1.9
   L-Lysine <-> D-Lysine  (cytosol)

15. 2 Oxoadipatelipoamde 2 oxidoreductase decarboxylating and acceptor succinylating, EC 1.2.4.2
   H+ + 2 Oxoadipate + Lipoamide -> CO2 + S-Glutaryldihydrolipoamide  (cytosol)
   Genes: WP_090522688.1

16. Glutaryl CoAdihydrolipoamide S succinyltransferase, EC 2.3.1.61
   CoA + S-Glutaryldihydrolipoamide -> Dihydrolipoamide + Glutaryl-CoA  (cytosol)
   Genes: WP_090522686.1

Genes: WP_090524107.1, WP_090522682.1, WP_090522686.1, WP_090522688.1, WP_090520643.1, WP_090524385.1